Organism: Beta vulgaris
Source: MapMan bin assignment (PLAZA 5.0)

Genes assigned to this bin (2):
- EL10Ac9g21204
- EL10Ac9g21205

MapMan bin: Coenzyme metabolism > iron-sulfur cluster assembly machinery > cytosolic CIA system > transfer phase > assembly factor (MMS19)
Identifier: 7.11.3.2.3
Parent bin: Coenzyme metabolism > iron-sulfur cluster assembly machinery > cytosolic CIA system > transfer phase
